FAD biosynthesis in Caldichromatium japonicum

Class: Cofactor biosynthesis. Proteins placed by automatic annotation (unreviewed entries).

Sub-pathway: FAD from FMN
Step 1 of 1: FAD synthase (EC 2.7.7.2); riboflavin kinase (EC 2.7.1.26). Genes: ribF (GWK36_11110, A0A6G7VEY9)
  FMN + ATP + H(+) = FAD + diphosphate [RHEA:17237]
  riboflavin + ATP = FMN + ADP + H(+) [RHEA:14357]
